Uracil degradation via oxidative pathway in Nocardioides iriomotensis

Class: Pyrimidine metabolism. Proteins placed by automatic annotation (unreviewed entries).

Sub-pathway: malonate and urea from uracil
Step 2 of 3: barbiturase (EC 3.5.2.1). Genes: ETU37_14100 (A0A4Q5IYA7)
  barbiturate + H2O = 3-oxo-3-ureidopropanoate [RHEA:18653]
